Fatty acid biosynthesis in Streptomyces paromomycinus

Class: Lipid metabolism. Proteins placed by automatic annotation (unreviewed entries).

Member: beta-ketoacyl-[acyl-carrier-protein] synthase III (EC 2.3.1.180). Genes: fabH_1 (GKJPGBOP_01020, A0A401VWA8), fabH4 (GKJPGBOP_02782, A0A401W1E7), fabH1 (GKJPGBOP_05806, A0A401W9U2)
  malonyl-[ACP] + acetyl-CoA + H(+) = 3-oxobutanoyl-[ACP] + CO2 + CoA [RHEA:12080]
Member: 3-oxoacyl-[acyl-carrier-protein] reductase (EC 1.1.1.100). Genes: GKJPGBOP_06547 (A0A401WBR8)
  a (3R)-hydroxyacyl-[ACP] + NADP(+) = a 3-oxoacyl-[ACP] + NADPH + H(+) [RHEA:17397]
Member: beta-ketoacyl-[acyl-carrier-protein] synthase I (EC 2.3.1.41); beta-ketoacyl-[acyl-carrier-protein] synthase II (EC 2.3.1.179). Genes: GKJPGBOP_05804 (A0A401W9S4)
  a fatty acyl-[ACP] + malonyl-[ACP] + H(+) = a 3-oxoacyl-[ACP] + holo-[ACP] + CO2 [RHEA:22836]
  (9Z)-hexadecenoyl-[ACP] + malonyl-[ACP] + H(+) = 3-oxo-(11Z)-octadecenoyl-[ACP] + holo-[ACP] + CO2 [RHEA:55040]
Other members. Genes: acpP_3 (GKJPGBOP_05805, A0A401W9U3)
